Organism: Opisthorchis viverrini. Proteins placed by automatic annotation (unreviewed entries).

Member: thymidylate synthase (EC 2.1.1.45). Genes: T265_08334 (A0A074ZDZ7)
  dUMP + (6R)-5,10-methylene-5,6,7,8-tetrahydrofolate = 7,8-dihydrofolate + dTMP [RHEA:12104]

Pathway: dTTP biosynthesis (pyrimidine metabolism) in Opisthorchis viverrini.
